DNA replication in Sunxiuqinia elliptica

Class: Genetic information processing. Proteins placed by automatic annotation (unreviewed entries).

Member: ribonucleoside-diphosphate reductase (EC 1.17.4.1). Genes: SAMN05216283_103225 (A0A1I2H2R6), SAMN05216283_103226 (A0A1I2H4L0)
  a 2'-deoxyribonucleoside 5'-diphosphate + [thioredoxin]-disulfide + H2O = a ribonucleoside 5'-diphosphate + [thioredoxin]-dithiol [RHEA:23252]
